Pathway: Mycolic acid biosynthesis - Streptomyces antimycoticus
KEGG pathway sant00074
Organism: Streptomyces antimycoticus (Prokaryotes > Bacteria > Actinomycetota > Streptomyces)
Derived from the reference map by orthology, which does not show that the pathway is active here.
Class: Metabolism > Lipid metabolism

Mycolic acids are alpha-alkyl, beta-hydroxy long-chain fatty acids, which are essential components of the cell walls of mycobacteria and related bacteria such as Nocardia and Rhodococcus. The structures of mycolic acids are composed of a meromycolic chain and an alpha-branch. Functional groups and carbon chain lengths vary depending on the genus, species and strain levels of bacteria. Corynebacteria also synthesize mycolic acids, called corynomycolic acids, which are shorter and less modified than mycobacterial mycolic acids. In mycobacteria, the biosynthetic pathway starts with de novo synthesis and elongation of fatty acids by FAS I and FAS II, respectively. FAS II products undergo further elongation, desaturation and modification to produce meromycolic acids, while carboxylation of very-long-chain acyl-CoA further elongated by FAS I yields carboxyacyl-CoA (alpha-branch). Mycolic beta-ketoester formed by condensation of the activated meromycolic chain and the carboxylated acyl chain, upon reduction, leads to the mature mycolate, TMM (trehalose monomycolate). Mycolyltransferase (Ag85) then catalyzes the transfer of a mycolate from TMM to the cell wall arabinogalactan and to other TMMs to form mAGP and TDM (trehalose dimycolate), respectively.

Reactions
* Acetyl-CoA => Malonyl-CoA. ATP + Acetyl-CoA + HCO3- <=> ADP + Orthophosphate + Malonyl-CoA (R00742, EC 6.4.1.2). Catalysed by acetyl-CoA/propionyl-CoA/long-chain acyl-CoA carboxylase, biotin carboxylase, biotin carboxyl carrier protein: QR300_02925, QR300_25355, QR300_26960.
* Malonyl-CoA + Acyl-carrier protein => Malonyl-[acyl-carrier protein]. Malonyl-CoA + Acyl-carrier protein <=> CoA + Malonyl-[acyl-carrier protein] (R01626, EC 2.3.1.39). Catalysed by [acyl-carrier-protein] S-malonyltransferase: QR300_03695, QR300_26925, QR300_27895, QR300_29785.
* Long-chain trans-2-enoyl-[acyl-carrier protein] => Long-chain acyl-[acyl-carrier protein]. Long-chain acyl-[acyl-carrier protein] + NAD+ <=> Long-chain trans-2-enoyl-[acyl-carrier protein] + NADH + H+ (R13261, EC 1.3.1.118). Catalysed by meromycolic acid enoyl-[acyl-carrier protein] reductase: fabI (QR300_32845).
* Very-long-chain trans-2-enoyl-[acyl-carrier protein] => Very-long-chain acyl-[acyl-carrier protein]. Very-long-chain acyl-[acyl-carrier protein] + NAD+ <=> Very-long-chain trans-2-enoyl-[acyl-carrier protein] + NADH + H+ (R13265, EC 1.3.1.118). Catalysed by meromycolic acid enoyl-[acyl-carrier protein] reductase: fabI.
* Ultra-long-chain mono-unsaturated trans-2-enoyl-[acyl-carrier protein] => Ultra-long-chain mono-unsaturated acyl-[acyl-carrier protein]. Ultra-long-chain mono-unsaturated acyl-[acyl-carrier protein] + NAD+ <=> Ultra-long-chain mono-unsaturated trans-2-enoyl-[acyl-carrier protein] + NADH + H+ (R13269, EC 1.3.1.118). Catalysed by meromycolic acid enoyl-[acyl-carrier protein] reductase: fabI.
* Ultra-long-chain di-unsaturated trans-2-enoyl-[acyl-carrier protein] => Ultra-long-chain di-unsaturated acyl-[acyl-carrier protein]. Ultra-long-chain di-unsaturated acyl-[acyl-carrier protein] + NAD+ <=> Ultra-long-chain di-unsaturated trans-2-enoyl-[acyl-carrier protein] + NADH + H+ (R13273, EC 1.3.1.118). Catalysed by meromycolic acid enoyl-[acyl-carrier protein] reductase: fabI.
* Very-long-chain acyl-CoA => Very-long-chain alpha-carboxyacyl-CoA. ATP + Very-long-chain acyl-CoA + HCO3- <=> ADP + Orthophosphate + Very-long-chain alpha-carboxyacyl-CoA (R13256, EC 6.4.1.-). Catalysed by acetyl-CoA/propionyl-CoA/long-chain acyl-CoA carboxylase, biotin carboxylase, biotin carboxyl carrier protein: QR300_02925, QR300_25355, QR300_26960; propionyl-CoA/long-chain acyl-CoA carboxylase carboxyl transferase subunit: QR300_02910, QR300_25380; acyl-CoA carboxylase epsilon subunit: QR300_25375.
* Apo-[acyl-carrier protein] => Acyl-carrier protein. CoA + Apo-[acyl-carrier protein] <=> Adenosine 3',5'-bisphosphate + Acyl-carrier protein (R01625, EC 2.7.8.7). Catalysed by holo-[acyl-carrier protein] synthase: QR300_18770.

Other genes on the map
* QR300_28165: acyl-ACP desaturase [K03921; EC 1.14.19.2, 1.14.19.11, 1.14.19.26]

Compounds on the reference map, across all species
Acetyl-CoA; D-Glucose; Malonyl-CoA; Acyl-carrier protein; alpha,alpha-Trehalose; Malonyl-[acyl-carrier protein]; Long-chain acyl-CoA; Apo-[acyl-carrier protein]; Long-chain acyl-[acyl-carrier protein]; Very-long-chain acyl-CoA; Glucose monomycolate; Very-long-chain alpha-carboxyacyl-CoA; Long-chain 3-oxoacyl-[acyl-carrier protein]; Long-chain (3R)-3-hydroxyacyl-[acyl-carrier protein]; Long-chain trans-2-enoyl-[acyl-carrier protein]; Very-long-chain acyl-[acyl-carrier protein]; Very-long-chain 3-oxoacyl-[acyl-carrier protein]; Very-long-chain (3R)-3-hydroxyacyl-[acyl-carrier protein]; Very-long-chain trans-2-enoyl-[acyl-carrier protein]; Ultra-long-chain mono-unsaturated acyl-[acyl-carrier protein]; Ultra-long-chain mono-unsaturated 3-oxo-fatty acyl-[acyl-carrier protein]; Ultra-long-chain mono-unsaturated (3R)-3-hydroxyacyl-[acyl-carrier protein]; Ultra-long-chain mono-unsaturated trans-2-enoyl-[acyl-carrier protein]; Ultra-long-chain di-unsaturated acyl-[acyl-carrier protein]; Ultra-long-chain di-unsaturated 3-oxo-fatty acyl-[acyl-carrier protein]; Ultra-long-chain di-unsaturated (3R)-3-hydroxyacyl-[acyl-carrier protein]; Ultra-long-chain di-unsaturated trans-2-enoyl-[acyl-carrier protein]; Meromycolic acid; Meromycoloyl-[acp Pks13]; Trehalose mycolic-beta-ketoester; Trehalose monomycolate; Trehalose dimycolate; Mycolic acid; mAGP

Related pathways
* Fatty acid biosynthesis; Starch and sucrose metabolism
